Peptidoglycan recycling in Cedecea lapagei

Class: Cell wall biogenesis. Proteins placed by automatic annotation (unreviewed entries).

Member: N-acetylglucosamine kinase (EC 2.7.1.59). Genes: nagK (NCTC11466_02769, A0A3S4MEZ6)
  N-acetyl-D-glucosamine + ATP = N-acetyl-D-glucosamine 6-phosphate + ADP + H(+) [RHEA:17417]
Member: anhydro-N-acetylmuramic acid kinase (EC 2.7.1.170). Genes: anmK (NCTC11466_02569, A0A447V372)
  1,6-anhydro-N-acetyl-beta-muramate + ATP + H2O = N-acetyl-D-muramate 6-phosphate + ADP + H(+) [RHEA:24952]
Member: N-acetylmuramic acid 6-phosphate etherase (EC 4.2.1.126). Genes: murQ (NCTC11466_00488, A0A447UXG1)
  N-acetyl-D-muramate 6-phosphate + H2O = N-acetyl-D-glucosamine 6-phosphate + (R)-lactate [RHEA:26410]
Member: UDP-N-acetylmuramate L-alanyl-gamma-D-glutamyl-meso-2,6-diaminoheptanedioate ligase (EC 6.3.2.45). Genes: mpl (NCTC11466_04050, A0A447V770)
  UDP-N-acetyl-alpha-D-muramate + L-alanyl-gamma-D-glutamyl-meso-2,6-diaminopimelate + ATP = UDP-N-acetyl-alpha-D-muramoyl-L-alanyl-gamma-D-glutamyl-meso-2,6-diaminopimelate + ADP + phosphate + H(+) [RHEA:29563]
Other members. Genes: nagZ (NCTC11466_02790, A0A3S4J3K4)
